Pathway: Protein export - Advenella kashmirensis
KEGG pathway aka03060
Organism: Advenella kashmirensis (Prokaryotes > Bacteria > Betaproteobacteria > Advenella)
The steps and any description are KEGG's general ones. This genome's genes are matched to them by orthology.
Class: Genetic Information Processing > Folding, sorting and degradation

[Genes]
secY (TKWG_24130): preprotein translocase subunit SecY [K03076]
secE (TKWG_25170): preprotein translocase subunit SecE [K03073]
secG (TKWG_09360): preprotein translocase subunit SecG [K03075]
secD (TKWG_07095): preprotein translocase subunit SecD [K03072]
secD (TKWG_07100): preprotein translocase subunit SecD [K03072]
secF (TKWG_07090): preprotein translocase subunit SecF [K03074]
TKWG_07105: secreted protein [K03210]
TKWG_25405: membrane protein insertase [K03217]
TKWG_04730: preprotein translocase subunit SecB [K03071]
TKWG_20255: signal recognition particle-docking protein FtsY [K03110]
tatA (TKWG_03200): twin arginine translocase protein A [K03116]
TKWG_03205: Sec-independent protein translocase [K03117]
TKWG_03210: Sec-independent protein translocase [K03118]
TKWG_09915: signal peptidase I [K03100; EC 3.4.21.89]
lspA (TKWG_14910): lipoprotein signal peptidase [K03101; EC 3.4.23.36]
